A KEGG organism pathway
Organism: Triplophysa rosa (Eukaryotes > Animals > Fishes > Cypriniformes)
Derived from the reference map by orthology, which does not show that the pathway is active here.

[Reactions]
L-Cysteine => 3-Sulfino-L-alanine. L-Cysteine + Oxygen <=> 3-Sulfino-L-alanine (R00893, EC 1.13.11.20). Catalysed by cysteine dioxygenase: cdo1 (130567709).
L-Cysteate => Taurine. L-Cysteate <=> Taurine + CO2 (R01682, EC 4.1.1.15, 4.1.1.29). Catalysed by glutamate decarboxylase: gad2 (130547015), gad3 (130554394), gad1a (130556007), gad1b (130556953); sulfinoalanine decarboxylase / aspartate 1-decarboxylase: csad (130544961).
Taurine => 5-L-Glutamyl-taurine. (5-L-Glutamyl)-peptide + Taurine <=> Peptide + 5-L-Glutamyl-taurine (R01687, EC 2.3.2.2). Catalysed by gamma-glutamyltranspeptidase / glutathione hydrolase: 130571827, si:ch73-337l15.2 (130547626); gamma-glutamyltranspeptidase / glutathione hydrolase / leukotriene-C4 hydrolase: 130552897, ggt5b (130546034), ggt1b (130546365), ggt5a (130568207), ggt1a (130568618).
3-Sulfino-L-alanine => Hypotaurine. 3-Sulfino-L-alanine <=> Hypotaurine + CO2 (R02466, EC 4.1.1.15, 4.1.1.29). Catalysed by glutamate decarboxylase: gad2, gad3, gad1a, gad1b; sulfinoalanine decarboxylase / aspartate 1-decarboxylase: csad.
Hypotaurine => Taurine. Hypotaurine + NADPH + H+ + Oxygen <=> Taurine + NADP+ + H2O (R12959, EC 1.8.1.-). Catalysed by dimethylaniline monooxygenase (N-oxide forming) / hypotaurine monooxygenase: 130569443, si:dkey-239i20.4 (130569445), 130566011.
Cysteamine => Hypotaurine. Cysteamine + Oxygen <=> Hypotaurine (R02467, EC 1.13.11.19). Catalysed by cysteamine dioxygenase: adob (130560016), adoa (130569207).

[Compounds on the reference map, across all species]
Pyruvate; Acetyl-CoA; L-Glutamate; 2-Oxoglutarate; Acetate; L-Alanine; Acetaldehyde; Sulfite; L-Cysteine; Acetyl phosphate; Taurine; L-Cysteate; Hypotaurine; Sulfoacetaldehyde; 3-Sulfino-L-alanine; Cysteamine; Taurocyamine; N-Phosphotaurocyamine; Taurocholate; 2-Hydroxyethanesulfonate; 5-L-Glutamyl-taurine; Aminoacetaldehyde; Sulfoacetate; Sulfoacetyl-CoA

Name of this pathway: Taurine and hypotaurine metabolism - Triplophysa rosa
KEGG pathway tros00430
Class: Metabolism > Metabolism of other amino acids

[Related pathways]
Cysteine and methionine metabolism; Glutathione metabolism; Pyruvate metabolism; Sulfur metabolism
